Protein biosynthesis > ribosome biogenesis > large ribosomal subunit (LSU) > LSU processome > 60S ribosomal subunit cytoplasmic maturation > ribosome assembly GTPase (LSG1)
Fragaria vesca, MapMan bin assignment (PLAZA 5.0)

Identifier: 17.1.2.2.3.1
Parent bin: Protein biosynthesis > ribosome biogenesis > large ribosomal subunit (LSU) > LSU processome > 60S ribosomal subunit cytoplasmic maturation

Genes assigned to this bin (1):
- FvH4_3g26290
